# RNA processing > pre-mRNA splicing > U2-type-intron-specific major spliceosome > U2 small nuclear ribonucleoprotein particle (snRNP) > protein factor (U2B)

Organism: Olea europaea
Source: MapMan bin assignment (PLAZA 5.0)

Genes assigned to this bin (2):
- Oeu024405.1
- Oeu064675.1

Identifier: 16.2.1.2.2
Parent bin: RNA processing > pre-mRNA splicing > U2-type-intron-specific major spliceosome > U2 small nuclear ribonucleoprotein particle (snRNP)
